AMP biosynthesis via salvage pathway in Medioppia subpectinata

Class: Purine metabolism. Proteins placed by automatic annotation (unreviewed entries).

Sub-pathway: AMP from adenine
Step 1 of 1: adenine phosphoribosyltransferase (EC 2.4.2.7). Genes: OSB1V03_LOCUS11874 (A0A7R9Q4N8)
  AMP + diphosphate = 5-phospho-alpha-D-ribose 1-diphosphate + adenine [RHEA:16609]

Sub-pathway: AMP from adenosine
Step 1 of 1: adenosine kinase (EC 2.7.1.20). Genes: OSB1V03_LOCUS8472 (A0A7R9KRG8), OSB1V03_LOCUS16417 (A0A7R9L921), OSB1V03_LOCUS17789 (A0A7R9LFC8), OSB1V03_LOCUS18126 (A0A7R9LH19), OSB1V03_LOCUS481 (A0A7R9PTG1), OSB1V03_LOCUS2045 (A0A7R9PV83), OSB1V03_LOCUS7535 (A0A7R9PZX9), OSB1V03_LOCUS8536 (A0A7R9Q0V7), OSB1V03_LOCUS8693 (A0A7R9Q1Q5), OSB1V03_LOCUS10988 (A0A7R9Q370), OSB1V03_LOCUS15850 (A0A7R9Q7T0), OSB1V03_LOCUS18500 (A0A7R9QDU0)
  adenosine + ATP = AMP + ADP + H(+) [RHEA:20824]
